Organism: Sus scrofa

Inferred computationally, by protein orthology, from the curated human pathway; names of forms and residue numbers follow that pathway's proteins.

Steps, following the curated links (steps without a link are placed after those that make their inputs):

Step 1. BST1 hydrolyzes NAD+ to yield NAM and ADP-ribose
NAD + H2O -> ADP-ribose + NAM + H+
Takes place in: extracellular region
Catalyst: BST1 dimer [plasma membrane], NAD+ nucleosidase activity, cyclic ADP-ribose generating (EC 3.2.2.6)
Where:
  ADP-ribose = ADP-D-ribose(2-)
  NAM = nicotinamide
  BST1 dimer = complex of 2 A0A8W4FC76
PMID: 11866528

Step 2. CD38 hydrolyses NAD+ to NAM and ADP-ribose
NAD + H2O -> ADP-ribose + NAM + H+
Takes place in: extracellular region
Catalyst: CD38 [plasma membrane], NAD+ nucleosidase activity, cyclic ADP-ribose generating (EC 3.2.2.6)
PMID: 8527488, 16690024, 10331643, 22822066

Step 3. NAMPT transfers PRIB to NAM to form NAMN
PRPP + H+ + NAM -> NAMN + PPi
Takes place in: cytosol
Catalyst: NAMPT, nicotinamide phosphoribosyltransferase activity (EC 2.4.2.12)
Where:
  PRPP = 5-O-phosphonato-alpha-D-ribofuranosyl diphosphate(5-)
  NAMN = nicotinate D-ribonucleotide(2-)
PMID: 15381699, 8289818
Leads to: step 8, step 11, step 12

Step 4. NNMT transfers CH3 from SAM to NAM to form MNA
NAM + SAM -> SAH + MNA
Takes place in: cytosol
Catalyst: NNMT, nicotinamide N-methyltransferase activity (EC 2.1.1.1)
Where:
  SAM = S-adenosyl-L-methionine zwitterion
  SAH = S-adenosyl-L-homocysteine zwitterion
  MNA = 1-methylnicotinamide
PMID: 8575745, 17641676, 24717514, 8182091

Step 5. NAR + ATP(4-) => NAMN + ADP(3-) + H+
ATP + NAR -> ADP + NAMN + H+
Takes place in: cytosol
Catalyst: NMRK2, nicotinate riboside kinase activity (EC 2.7.1.173)
Where:
  NAR = D-ribosylnicotinate
PMID: 10613898, 17914902, 21504897, 19531469
Leads to: step 8, step 11, step 12

Step 6. NAR + ATP(4-) => NAMN + ADP(3-) + H+
ATP + NAR -> ADP + NAMN + H+
Takes place in: cytosol
Catalyst: NMRK1, nicotinate riboside kinase activity (EC 2.7.1.173)
PMID: 17914902, 21504897, 19531469
Leads to: step 8, step 11, step 12

Step 7. QPRT transfers PRIB to QUIN to form NAMN
PRPP + 2 H+ + QUIN -> NAMN + PPi + CO2
Takes place in: cytosol
Catalyst: QPRT, nicotinate-nucleotide diphosphorylase (carboxylating) activity (EC 2.4.2.19)
Where:
  QUIN = quinolinate(2-)
PMID: 17868694, 9473669
Leads to: step 8, step 11, step 12

Step 8. NMNAT2 transfers an adenylyl group from ATP to NAMN to yield NAAD
NAMN + H+ + ATP -> PPi + NAAD
Takes place in: cytosol
Catalyst: NMNAT2:Mg2+ [Golgi membrane], nicotinate-nucleotide adenylyltransferase activity (EC 2.7.7.18)
Where:
  NAAD = deamido-NAD(2-)
  NMNAT2:Mg2+ = complex of NMNAT2, Mg2+
PMID: 17402747, 16118205, 12359228, 14516279
Leads to: step 9

Step 9. Amidation of deamino-NAD+ to NAD+
H2O + NAAD + ATP + L-Gln -> NAD + H+ + PPi + L-Glu + AMP
Takes place in: cytosol
Catalyst: NADSYN1 hexamer, NAD+ synthase (glutamine-hydrolyzing) activity (EC 6.3.5.1)
Where:
  L-Gln = L-glutamine zwitterion
  L-Glu = L-glutamate(1-)
  NADSYN1 hexamer = complex of 6 NADSYN1
PMID: 12547821
Leads to: step 10

Step 10. NAD+ is phosphorylated to NADP+
NAD + ATP -> ADP + H+ + NADP+
Takes place in: cytosol
Catalyst: NADK:Zn2+ tetramer, NAD+ kinase activity (EC 2.7.1.23)
Where:
  NADK:Zn2+ tetramer = complex of 4 NADK, Zn2+
PMID: 11594753

Step 11. NMNAT3 transfers an adenylyl group from ATP to NAMN to yield NAAD
NAMN + ATP + H+ -> NAAD + PPi
Takes place in: mitochondrial matrix
Catalyst: 4xNMNAT3:4xMg2+, nicotinate-nucleotide adenylyltransferase activity (EC 2.7.7.18)
Where:
  4xNMNAT3:4xMg2+ = complex of 4 Mg2+, 4 NMNAT3
PMID: 17402747, 16118205, 12574164

Step 12. NMNAT1 transfers an adenylyl group from ATP to NAMN to yield NAAD
ATP + NAMN + H+ -> PPi + NAAD
Takes place in: nucleoplasm
Catalyst: 6xNMNAT1:6xZn2+, nicotinate-nucleotide adenylyltransferase activity (EC 2.7.7.18)
Where:
  6xNMNAT1:6xZn2+ = complex of 6 Zn2+, 6 NMNAT1
PMID: 17402747, 16118205, 11788603, 11248244

Step 13. NT5E:Zn2+ hydrolyses NAD+
H2O + NAD -> Pi + NMN + AMP + 2 H+
Takes place in: extracellular region
Catalyst: NT5E:Zn2+ dimer [plasma membrane], 5'-nucleotidase activity (EC 3.1.3.5)
Where:
  NT5E:Zn2+ dimer = complex of 2 Zn2+, 2 NT5E
PMID: 2129526, 1637327, 21933152

Step 14. NT5E:Zn2+ hydrolyses NMN
H2O + NMN -> Pi + NR
Takes place in: extracellular region
Catalyst: NT5E:Zn2+ dimer [plasma membrane], 5'-nucleotidase activity (EC 3.1.3.5)
Where:
  NR = N-ribosylnicotinamide
PMID: 2129526, 1637327, 21933152
Follows, from another pathway: UDP + H2O => UMP + phosphate + H(+)

Step 15. NR + ATP(4-) => NMN + ADP(3-) + H+
NR + ATP -> ADP + NMN + H+
Takes place in: cytosol
Catalyst: NMRK2, ribosylnicotinamide kinase activity (EC 2.7.1.22)
PMID: 15137942, 10613898, 17914902, 21504897, 19531469, 33353981
Leads to: step 17

Step 16. NR + ATP(4-) => NMN + ADP(3-) + H+
NR + ATP -> ADP + NMN + H+
Takes place in: cytosol
Catalyst: NMRK1, ribosylnicotinamide kinase activity (EC 2.7.1.22)
PMID: 15137942, 17914902, 21504897, 19531469, 8809081, 33353981
Leads to: step 17

Step 17. NMNAT2 transfers an adenylyl group from ATP to NMN to yield NAD+
NMN + H+ + ATP -> NAD + PPi
Takes place in: cytosol
Catalyst: NMNAT2:Mg2+ [Golgi membrane], nicotinamide-nucleotide adenylyltransferase activity (EC 2.7.7.1)
PMID: 17402747, 16118205, 12359228, 20388704, 14516279

Step 18. (6R)-NADHX => (6S)-NADHX
R-NADPHX -> S-NADPHX
Takes place in: mitochondrial matrix
Catalyst: APOA1BP dimer, NAD(P)HX epimerase activity (EC 5.1.99.6)
Where:
  R-NADPHX = (R)-NADHX(2-)
  S-NADPHX = (S)-NADHX(2-)
  APOA1BP dimer = complex of 2 APOA1BP (NAXE)
PMID: 21994945, 11991719
Leads to: step 19

Step 19. CARKD dehydrates S-NAD(P)HX to NADPH
ATP + S-NADPHX -> NADPH + 3 H+ + ADP + Pi
Takes place in: mitochondrial matrix
Catalyst: CARKD (NAXD), ATP-dependent NAD(P)H-hydrate dehydratase activity (EC 4.2.1.93)
PMID: 21994945

Step 20. acetate(out) + 2 Na(+)(out) = acetate(in) + 2 Na(+)(in)
monocarboxylates transported by SLC5A8 [extracellular region] + 2 Na+ [extracellular region] -> monocarboxylates transported by SLC5A8 [cytosol] + 2 Na+ [cytosol]
Catalyst: SLC5A8 [plasma membrane], monocarboxylic acid transmembrane transporter activity
Where:
  monocarboxylates transported by SLC5A8 = any of LACT, CH3COO-, BUT, C2H5COO-, PYR, NCA
  LACT = (S)-lactic acid
  CH3COO- = acetic acid
  BUT = butyrate
  C2H5COO- = propionic acid
  PYR = pyruvate
  NCA = nicotinate
PMID: 14966140, 33353981, 15090606
Follows, from another pathway: SLC22A12 exchanges extracellular urate for cytosolic LACT
Leads to: step 22
Leads on, in another pathway, to: SLC22A12 exchanges extracellular urate for cytosolic LACT

Step 21. SLC22A13 exchanges extracellular NCA for cytosolic urate
urate [cytosol] + NCA [extracellular region] -> urate [extracellular region] + NCA [cytosol]
Catalyst: SLC22A13 [plasma membrane], nicotinate transmembrane transporter activity
Where:
  urate = 7,9-dihydro-1H-purine-2,6,8(3H)-trione
PMID: 18411268
Leads to: step 22

Step 22. NAPRT1 dimer transfers PRIB to NCA to form NAMN
PRPP + NCA + H2O + ATP -> ADP + NAMN + PPi + Pi
Takes place in: cytosol
Catalyst: NAPRT1 dimer, nicotinate phosphoribosyltransferase activity (EC 6.3.4.21)
Positive regulators: Mg2+
Where:
  NAPRT1 dimer = complex of 2 NAPRT1
PMID: 17604275, 4349867, 13563527

Step 23. NAD(+)(in) = NAD(+)(out)
NAD [cytosol] -> NAD [mitochondrial matrix]
Catalyst: SLC25A51 [mitochondrial inner membrane], NAD transmembrane transporter activity
PMID: 32906142, 33087354
Leads to: step 24

Step 24. NAD(+) + ATP => ADP + NADP(+) + H(+)
NAD + ATP -> NADP+ + H+ + ADP
Takes place in: mitochondrial matrix
Catalyst: NADK2 dimer, NAD+ kinase activity (EC 2.7.1.23)
Where:
  NADK2 dimer = complex of 2 NADK2
PMID: 24847004, 23212377

Step 25. RNLS:FAD oxidises dh-beta-NAD to NAD+
O2 + dh-beta-NAD + H+ -> NAD + H2O2
Takes place in: extracellular region
Catalyst: RNLS:FAD, oxidoreductase activity, acting on NAD(P)H (EC 1.6)
Where:
  dh-beta-NAD = any of 1,2-dh-beta-NAD, 1,6-dh-beta-NAD
  1,2-dh-beta-NAD = 2-hydro-beta-NAD(2-)
  1,6-dh-beta-NAD = 6-hydro-beta-NAD(2-)
  RNLS:FAD = complex of FAD, RNLS
PMID: 21699903, 25531177

Step 26. NUDT12 hydrolyses NADH to NMNH
NADH + H2O -> AMP + NMNH + 2 H+
Takes place in: peroxisomal matrix
Catalyst: NUDT12, NADH pyrophosphatase activity (EC 3.6.1.22)
PMID: 12790796

Genes (22): A0A8W4FC76, CD38, NADK, NADK2, NADSYN1, NAMPT, NAPRT, NAXD, NAXE, NMNAT1, NMNAT2, NMNAT3, NMRK1, NMRK2, NNMT, NT5E, NUDT12, QPRT, RNLS, SLC22A13, SLC25A51, SLC5A8

These steps make up the pathway: Nicotinate metabolism
Reactome R-SSC-196807; GO: nicotinate metabolic process (GO:1901847)

Part of: Metabolism of water-soluble vitamins and cofactors

PMID: 32595066, 33353981, 14704851